Pathway: Biotin metabolism - Roseovarius faecimaris
KEGG pathway rom00780
Organism: Roseovarius faecimaris (Prokaryotes > Bacteria > Alphaproteobacteria > Roseovarius)
Derived from the reference map by orthology, which does not show that the pathway is active here.
Class: Metabolism > Metabolism of cofactors and vitamins

Biotin (vitamin H or vitamin B7) is the essential cofactor of biotin-dependent carboxylases, such as pyruvate carboxylase and acetyl-CoA carboxylase. Mammals cannot synthesize biotin, while in bacteria, fungi, and plants it is synthesized from pimelate thioester through different pathways. In E. coli and many organisms, pimelate thioester is derived from malonyl-ACP. The pathway starts with the methylation to malonyl-ACP methyl ester, followed by the fatty acid chain elongation cycle to form pimeloyl-ACP methyl ester, which is then demethylated to form pimeloyl-ACP. Pimeloyl-ACP is converted to biotin through the final four steps in the biotin bicyclic ring assembly, which are conserved among biotin-producing organisms. In B. subtilis, biotin is derived from pimeloyl-ACP formed by oxidative cleavage of long-chain acyl-ACPs. Some bacteria synthesize biotin from pimeloyl-CoA derived from pimelate. Biotin is covalently attached to biotin-dependent carboxylase by biotin protein ligase, also known as holocarboxylase synthase in mammals, to form an active holocarboxylase. After degradation of the biotinylated carboxylase into biocytin, it is further degraded by biotinidase to release free biotin, which is recycled in holocarboxylase synthesis. Biotin is catabolized by beta-oxidation of the valeric acid side chain or oxidation of sulfur in the heterocyclic ring.

Pimeloyl-ACP biosynthesis, BioC-BioH pathway, malonyl-ACP => pimeloyl-ACP (module M00572, partly present):
(1) Malonyl-[acyl-carrier protein] => Malonyl-[acp] methyl ester. Reaction R09543. No gene is listed for this step.
(2) Malonyl-[acp] methyl ester => 3-Ketoglutaryl-[acp] methyl ester. Malonyl-[acp] methyl ester + Malonyl-[acyl-carrier protein] <=> 3-Ketoglutaryl-[acp] methyl ester + CO2 + Acyl-carrier protein (R10115, EC 2.3.1.179, 2.3.1.41). Catalysed by 3-oxoacyl-[acyl-carrier-protein] synthase I: EI983_11600; 3-oxoacyl-[acyl-carrier-protein] synthase II: fabF (EI983_10115).
(3) 3-Ketoglutaryl-[acp] methyl ester => 3-Hydroxyglutaryl-[acp] methyl ester. 3-Ketoglutaryl-[acp] methyl ester + NADPH + H+ <=> 3-Hydroxyglutaryl-[acp] methyl ester + NADP+ (R10116, EC 1.1.1.100). Catalysed by 3-oxoacyl-[acyl-carrier protein] reductase: EI983_06940, EI983_00880, fabG (EI983_10140), fabG (EI983_13855), EI983_06970.
(4) 3-Hydroxyglutaryl-[acp] methyl ester => Enoylglutaryl-[acp] methyl ester. 3-Hydroxyglutaryl-[acp] methyl ester <=> Enoylglutaryl-[acp] methyl ester + H2O (R10117, EC 4.2.1.59). Catalysed by 3-hydroxyacyl-[acyl-carrier-protein] dehydratase: fabZ (EI983_09920).
(5) Enoylglutaryl-[acp] methyl ester => Glutaryl-[acp] methyl ester. Enoylglutaryl-[acp] methyl ester + NADPH + H+ <=> Glutaryl-[acp] methyl ester + NADP+ (R10118, EC 1.3.1.10). Catalysed by enoyl-[acyl-carrier protein] reductase I: fabI (EI983_07385), EI983_11595.
(6) Glutaryl-[acp] methyl ester => 3-Ketopimeloyl-[acp] methyl ester. Glutaryl-[acp] methyl ester + Malonyl-[acyl-carrier protein] <=> 3-Ketopimeloyl-[acp] methyl ester + CO2 + Acyl-carrier protein (R10119, EC 2.3.1.179, 2.3.1.41). Catalysed by 3-oxoacyl-[acyl-carrier-protein] synthase I: EI983_11600; 3-oxoacyl-[acyl-carrier-protein] synthase II: fabF.
(7) 3-Ketopimeloyl-[acp] methyl ester => 3-Hydroxypimeloyl-[acp] methyl ester. 3-Ketopimeloyl-[acp] methyl ester + NADPH + H+ <=> 3-Hydroxypimeloyl-[acp] methyl ester + NADP+ (R10120, EC 1.1.1.100). Catalysed by 3-oxoacyl-[acyl-carrier protein] reductase: EI983_06940, EI983_00880, fabG, EI983_06970.
(8) 3-Hydroxypimeloyl-[acp] methyl ester => Enoylpimeloyl-[acp] methyl ester. 3-Hydroxypimeloyl-[acp] methyl ester <=> Enoylpimeloyl-[acp] methyl ester + H2O (R10121, EC 4.2.1.59). Catalysed by 3-hydroxyacyl-[acyl-carrier-protein] dehydratase: fabZ.
(9) Enoylpimeloyl-[acp] methyl ester => Pimeloyl-[acyl-carrier protein] methyl ester. Enoylpimeloyl-[acp] methyl ester + NADPH + H+ <=> Pimeloyl-[acyl-carrier protein] methyl ester + NADP+ (R10122, EC 1.3.1.10). Catalysed by enoyl-[acyl-carrier protein] reductase I: fabI, EI983_11595.
(10) Pimeloyl-[acyl-carrier protein] methyl ester => Pimeloyl-[acyl-carrier protein]. Reaction R09725. No gene is listed for this step.

Further reactions:
Biotin => Biotinyl-5'-AMP. ATP + Biotin <=> Diphosphate + Biotinyl-5'-AMP (R01074, EC 6.3.4.15). Catalysed by BirA family transcriptional regulator, biotin operon repressor / biotin---[acetyl-CoA-carboxylase] ligase: EI983_06895.
Biotinyl-5'-AMP => Holo-[carboxylase]. Biotinyl-5'-AMP + Apo-[carboxylase] <=> AMP + Holo-[carboxylase] (R05145, EC 6.3.4.15). Catalysed by BirA family transcriptional regulator, biotin operon repressor / biotin---[acetyl-CoA-carboxylase] ligase: EI983_06895.
